Phenylalanine metabolism in Aeromonas bestiarum
Subsystem of Aeromonas_bestiarum_S11_bc11_testmultiplegenomes (TheMEMOLab/SalmonMicrobialGenomeAtlas_SMGA), a genome-scale metabolic model of Aeromonas bestiarum. It holds 13 reactions and 19 genes.

- D-Erythrose 4-phosphate + H2O + Phosphoenolpyruvate -> 2-Dehydro-3-deoxy-D-arabino-heptonate 7-phosphate + phosphate in the cytosol. 3-deoxy-D-arabino-heptulosonate 7-phosphate synthetase (EC 2.5.1.54), encoded by Aeromonas_bestiarum_S11_bc11__testmultiplegenomes.RAST.CDS.2001 or Aeromonas_bestiarum_S11_bc11__testmultiplegenomes.RAST.CDS.3163 or Aeromonas_bestiarum_S11_bc11__testmultiplegenomes.RAST.CDS.2291 or Aeromonas_bestiarum_S11_bc11__testmultiplegenomes.RAST.CDS.1728.
- 2-Dehydro-3-deoxy-D-arabino-heptonate 7-phosphate -> 3-Dehydroquinate + phosphate in the cytosol. 3-dehydroquinate synthase (EC 4.2.3.4), encoded by Aeromonas_bestiarum_S11_bc11__testmultiplegenomes.RAST.CDS.1511.
- 3-Dehydroquinate -> 3-Dehydroshikimate + H2O in the cytosol. 3-dehydroquinate dehydratase, irreversible (EC 4.2.1.10), encoded by Aeromonas_bestiarum_S11_bc11__testmultiplegenomes.RAST.CDS.3896.
- 3-Dehydroshikimate + H+ + NADPH <-> NADP+ + Shikimate in the cytosol. shikimate dehydrogenase (EC 1.1.1.25, 1.1.1.282), encoded by Aeromonas_bestiarum_S11_bc11__testmultiplegenomes.RAST.CDS.185.
- ATP + Shikimate -> ADP + H+ + Shikimate 5-phosphate in the cytosol. shikimate kinase (EC 2.7.1.71), encoded by Aeromonas_bestiarum_S11_bc11__testmultiplegenomes.RAST.CDS.1510.
- Phosphoenolpyruvate + Shikimate 5-phosphate <-> 5-O-(1-Carboxyvinyl)-3-phosphoshikimate + phosphate in the cytosol. 3-phosphoshikimate 1-carboxyvinyltransferase (EC 2.5.1.19), encoded by Aeromonas_bestiarum_S11_bc11__testmultiplegenomes.RAST.CDS.3162 or Aeromonas_bestiarum_S11_bc11__testmultiplegenomes.RAST.CDS.2290.
- 5-O-(1-Carboxyvinyl)-3-phosphoshikimate -> chorismate + phosphate in the cytosol. chorismate synthase (EC 4.2.3.5), encoded by Aeromonas_bestiarum_S11_bc11__testmultiplegenomes.RAST.CDS.2425.
- chorismate -> Prephenate in the cytosol. chorismate mutase (EC 5.4.99.5), encoded by (Aeromonas_bestiarum_S11_bc11__testmultiplegenomes.RAST.CDS.3162 or Aeromonas_bestiarum_S11_bc11__testmultiplegenomes.RAST.CDS.3770) or Aeromonas_bestiarum_S11_bc11__testmultiplegenomes.RAST.CDS.3770.
- H+ + Prephenate -> CO2 + H2O + keto-phenylpyruvate in the cytosol. prephenate dehydratase (EC 4.2.1.51, 4.2.1.91), encoded by (Aeromonas_bestiarum_S11_bc11__testmultiplegenomes.RAST.CDS.3162 or Aeromonas_bestiarum_S11_bc11__testmultiplegenomes.RAST.CDS.3770) or Aeromonas_bestiarum_S11_bc11__testmultiplegenomes.RAST.CDS.3770.
- 2-Oxoglutarate + L-phenylalanine <-> L-glutamate + keto-phenylpyruvate in the cytosol. Phenylalanine Transaminase (EC 2.6.1.1, 2.6.1.5, 2.6.1.57), encoded by Aeromonas_bestiarum_S11_bc11__testmultiplegenomes.RAST.CDS.982 or Aeromonas_bestiarum_S11_bc11__testmultiplegenomes.RAST.CDS.2655 or (Aeromonas_bestiarum_S11_bc11__testmultiplegenomes.RAST.CDS.1946 or Aeromonas_bestiarum_S11_bc11__testmultiplegenomes.RAST.CDS.4295 or Aeromonas_bestiarum_S11_bc11__testmultiplegenomes.RAST.CDS.4124).
- O2 + keto-phenylpyruvate -> 2-Hydroxyphenylacetate + CO2 in the cytosol. Phenylpyruvate:Oxygen Oxidoreductase (Hydroxylating, Decarboxylating) (EC 1.13.11.27), encoded by Aeromonas_bestiarum_S11_bc11__testmultiplegenomes.RAST.CDS.2081.
- O2 + L-phenylalanine + 5,6,7,8-tetrahydrobiopterin -> 6,7-dihydrobiopterin + H2O + L-tyrosine in the cytosol. L-Phenylalanine,tetrahydrobiopterin:oxygen oxidoreductase, encoded by Aeromonas_bestiarum_S11_bc11__testmultiplegenomes.RAST.CDS.2854.
- O2 + L-phenylalanine + 5,6,7,8-tetrahydrobiopterin -> 4a-hydroxytetrahydrobiopterin + L-tyrosine in the cytosol. L-Phenylalanine, Tetrahydrobiopterin:Oxygen Oxidoreductase (4-Hydroxylating), encoded by Aeromonas_bestiarum_S11_bc11__testmultiplegenomes.RAST.CDS.2854.